L-aspartate degradation I

Organism: Volvox carteri
Source: VcarteriCyc enzyme list, placed on PMN pathways by enzyme name (computationally predicted pathway/genome database)

Steps:
1. L-aspartate + 2-oxoglutarate <=> oxaloacetate + L-glutamate (EC 2.6.1.1; ASPAMINOTRANS-RXN)
   enzyme: aspartate transaminase, encoded by Vocar.0012s0085, Vocar.0001s1505, Vocar.0002s0199, Vocar.0033s0131

Genes (4): Vocar.0012s0085, Vocar.0001s1505, Vocar.0002s0199, Vocar.0033s0131

Identifier: ASPARTATE-DEG1-PWY
Pathway class: L-aspartate Degradation
Evidence in the reference record: computational

Summary (from the reference record of this pathway):
In prokaryotes and eukaryotes the four-carbon amino acid aspartate is converted to the corresponding keto acid oxaloacetate by transamination using α-ketoglutarate as acceptor of the amino group. This reversible reaction also biosynthesizes aspartate (see pathway L-aspartate biosynthesis). Oxaloacetate is a tricarboxylic acid (TCA) cycle intermediate, as shown in the pathway link. Oxaloacetate can also be converted by phosphoenolpyruvate carboxykinase to phosphoenolpyruvate for use in gluconeogenesis (see pathway gluconeogenesis I). Aspartate is therefore a link between amino acid and carbohydrate metabolism. In addition, aspartate is a precursor for the biosynthesis of many other compounds including lysine, threonine, methionine and NAD+ (see aspartate superpathway and L-aspartate biosynthesis).

There are also several other routes for aspartate degradation. In mammals and most land vertebrates, aspartate can be degraded by entering the urea cycle at the point of citrulline, and is ultimately converted to fumarate (see pathway urea cycle). In another eukaryotic route, aspartate is degraded to malate as part of the reversible malate-aspartate shuttle found in liver, heart and kidney. This is one of several shuttle mechanisms used to transfer electrons from cytosolic NADH produced by glycolysis into the mitochondrion, because NADH itself cannot cross the inner mitochondrial membrane (see pathway L-aspartate degradation II). In prokaryotes, aspartate can be degraded to fumarate by aspartate ammonia-lyase (see pathway L-glutamate degradation II). [Voet04] [Gottschalk86] [Salway04a]
